A KEGG organism pathway
Organism: Rhododendron vialii (Eukaryotes > Plants > Eudicots > Heath family)
The steps and any description are KEGG's general ones. This genome's genes are matched to them by orthology.

Reaction sequence 1
1. Phosphoenolpyruvate => Oxaloacetate. Orthophosphate + Oxaloacetate <=> H2O + Phosphoenolpyruvate + CO2 (R00345, EC 4.1.1.31). Catalysed by phosphoenolpyruvate carboxylase: 131300866, 131321745, 131323397, 131331530.
2. Oxaloacetate <=> (S)-Malate. (S)-Malate + NADP+ <=> Oxaloacetate + NADPH + H+ (R00343, EC 1.1.1.82). Catalysed by malate dehydrogenase (NADP+): 131318959.
3. (S)-Malate <=> Pyruvate + CO2. (S)-Malate + NADP+ <=> Pyruvate + CO2 + NADPH + H+ (R00216, EC 1.1.1.40). Catalysed by malate dehydrogenase (oxaloacetate-decarboxylating)(NADP+): 131309878, 131320128, 131325467, 131333219.
4. Pyruvate <=> Phosphoenolpyruvate. ATP + Pyruvate + Orthophosphate <=> AMP + Phosphoenolpyruvate + Diphosphate (R00206, EC 2.7.9.1). Catalysed by pyruvate, orthophosphate dikinase: 131313533, 131322650.

Reaction sequence 2
1. Pyruvate + Thiamin diphosphate => 2-(alpha-Hydroxyethyl)thiamine diphosphate. Pyruvate + Thiamin diphosphate <=> 2-(alpha-Hydroxyethyl)thiamine diphosphate + CO2 (R00014, EC 1.2.4.1). Catalysed by pyruvate dehydrogenase E1 component subunit alpha: 131307660, 131310129, 131310329, 131316028; pyruvate dehydrogenase E1 component subunit beta: 131311997, 131312290, 131335227.
2. 2-(alpha-Hydroxyethyl)thiamine diphosphate + Enzyme N6-(lipoyl)lysine <=> [Dihydrolipoyllysine-residue acetyltransferase] S-acetyldihydrolipoyllysine + Thiamin diphosphate (R03270, EC 1.2.4.1). Catalysed by pyruvate dehydrogenase E1 component subunit alpha: 131307660, 131310129, 131310329, 131316028; pyruvate dehydrogenase E1 component subunit beta: 131311997, 131312290, 131335227.
3. [Dihydrolipoyllysine-residue acetyltransferase] S-acetyldihydrolipoyllysine <=> Acetyl-CoA + Enzyme N6-(dihydrolipoyl)lysine. Acetyl-CoA + Enzyme N6-(dihydrolipoyl)lysine <=> CoA + [Dihydrolipoyllysine-residue acetyltransferase] S-acetyldihydrolipoyllysine (R02569, EC 2.3.1.12). Catalysed by pyruvate dehydrogenase E2 component (dihydrolipoyllysine-residue acetyltransferase): 131301714, 131307444, 131319472, 131335638.
  Alternative to steps 1-3: Pyruvate => Acetyl-CoA. Pyruvate + CoA + NAD+ <=> Acetyl-CoA + CO2 + NADH + H+ (R00209, EC 1.2.1.104). Catalysed by pyruvate dehydrogenase E1 component subunit alpha: 131307660, 131310129, 131310329, 131316028; pyruvate dehydrogenase E1 component subunit beta: 131311997, 131312290, 131335227; dihydrolipoyl dehydrogenase: 131316395, 131322272, 131325634; pyruvate dehydrogenase E2 component (dihydrolipoyllysine-residue acetyltransferase): 131301714, 131307444, 131319472, 131335638.
4. Enzyme N6-(dihydrolipoyl)lysine <=> Enzyme N6-(lipoyl)lysine. Enzyme N6-(dihydrolipoyl)lysine + NAD+ <=> Enzyme N6-(lipoyl)lysine + NADH + H+ (R07618, EC 1.8.1.4). Catalysed by dihydrolipoyl dehydrogenase: 131316395, 131322272, 131325634.

Further reactions
  Oxaloacetate <=> (S)-Malate. (S)-Malate + NAD+ <=> Oxaloacetate + NADH + H+ (R00342, EC 1.1.1.37). Catalysed by malate dehydrogenase: 131315513, 131331767, 131331768; malate dehydrogenase: 131304207, 131307258, 131323386, 131325985, 131331547.
  Phosphoenolpyruvate => Pyruvate. ATP + Pyruvate <=> ADP + Phosphoenolpyruvate (R00200, EC 2.7.1.40). Catalysed by pyruvate kinase: 131300660, 131300998, 131307820, 131314662, 131314997, 131316807, 131318414, 131319445, 131319707, 131321325, 131324405, 131324668, 131333683.
  Acetyl phosphate => Acetate. Acetyl phosphate + H2O <=> Acetate + Orthophosphate (R00317, EC 3.6.1.7). Catalysed by acylphosphatase: 131324723.
  Acetate <=> Acetyl adenylate. ATP + Acetate <=> Diphosphate + Acetyl adenylate (R00316, EC 6.2.1.1). Catalysed by acetyl-CoA synthetase: 131298410; acetate/butyrate---CoA ligase: 131315800, 131324602.
  Acetyl adenylate <=> Acetyl-CoA. Acetyl adenylate + CoA <=> AMP + Acetyl-CoA (R00236, EC 6.2.1.1). Catalysed by acetyl-CoA synthetase: 131298410; acetate/butyrate---CoA ligase: 131315800, 131324602.
  Acetyl-CoA => Acetoacetyl-CoA. 2 Acetyl-CoA <=> CoA + Acetoacetyl-CoA (R00238, EC 2.3.1.9). Catalysed by acetyl-CoA C-acetyltransferase: 131315183, 131323429, 131330398.
  Acetyl-CoA => (S)-Malate. (S)-Malate + CoA <=> Acetyl-CoA + H2O + Glyoxylate (R00472, EC 2.3.3.9). Catalysed by malate synthase: 131310935.
  (S)-Malate <=> Pyruvate. (S)-Malate + NAD+ <=> Pyruvate + CO2 + NADH + H+ (R00214, EC 1.1.1.39). Catalysed by malate dehydrogenase (decarboxylating): 131332264, 131333297.
  Acetyl-CoA => Malonyl-CoA. ATP + Acetyl-CoA + HCO3- <=> ADP + Orthophosphate + Malonyl-CoA (R00742, EC 6.4.1.2). Catalysed by acetyl-CoA carboxylase, biotin carboxylase subunit: 131318551; acetyl-CoA carboxylase carboxyl transferase subunit alpha: 131324812, 131325958; acetyl-CoA carboxylase biotin carboxyl carrier protein: 131299197, 131310949; acetyl-CoA carboxylase / biotin carboxylase 1: 131334042.
  Acetyl-CoA => alpha-Isopropylmalate. alpha-Isopropylmalate + CoA <=> Acetyl-CoA + 3-Methyl-2-oxobutanoic acid + H2O (R01213, EC 2.3.3.13). Catalysed by 2-isopropylmalate synthase: 131300076, 131321683, 131321685.
  (R)-Lactate => Pyruvate. (R)-Lactate + 2 Ferricytochrome c <=> Pyruvate + 2 Ferrocytochrome c + 2 H+ (R00197, EC 1.1.2.4). Catalysed by D-lactate dehydrogenase (cytochrome): 131318531, 131318532.
  Oxaloacetate <=> Phosphoenolpyruvate. ATP + Oxaloacetate <=> ADP + Phosphoenolpyruvate + CO2 (R00341, EC 4.1.1.49). Catalysed by phosphoenolpyruvate carboxykinase (ATP): 131303338, 131329042.
  Phosphoenolpyruvate => Pyruvate. Nucleoside triphosphate + Pyruvate <=> NDP + Phosphoenolpyruvate (R02320, EC 2.7.1.40). Catalysed by pyruvate kinase: 131300660, 131300998, 131307820, 131314662, 131314997, 131316807, 131318414, 131319445, 131319707, 131321325, 131324405, 131324668, 131333683.
  (S)-Malate <=> Fumarate. (S)-Malate <=> Fumarate + H2O (R01082, EC 4.2.1.2). Catalysed by fumarate hydratase, class II: 131315045, 131330670, 131330709, 131332305.
  (S)-Lactate <=> Pyruvate. (S)-Lactate + NAD+ <=> Pyruvate + NADH + H+ (R00703, EC 1.1.1.27). Catalysed by L-lactate dehydrogenase: 131332827.
  Ethanol <=> Acetaldehyde. Ethanol + NADP+ <=> Acetaldehyde + NADPH + H+ (R00746, EC 1.1.1.2). Catalysed by alcohol dehydrogenase (NADP+): 131300761, 131323127, 131323924.
  Acetaldehyde <=> Acetate. Acetaldehyde + NAD+ + H2O <=> Acetate + NADH + H+ (R00710, EC 1.2.1.3). Catalysed by aldehyde dehydrogenase (NAD+): 131298120, 131298406, 131303574, 131307290, 131310286, 131314598, 131324628; aldehyde dehydrogenase family 7 member A1: 131311412.
  Ethanol <=> Acetaldehyde. Ethanol + NAD+ <=> Acetaldehyde + NADH + H+ (R00754, EC 1.1.1.1). Catalysed by alcohol dehydrogenase: 131311356, 131333899; S-(hydroxymethyl)glutathione dehydrogenase / alcohol dehydrogenase: 131301494, 131319978, 131319979, 131320781, 131328867, 131330874; alcohol dehydrogenase class-P: 131306599, 131306600, 131306602, 131306603, 131306604, 131311356, 131333899.
  (R)-S-Lactoylglutathione => (R)-Lactate. (R)-S-Lactoylglutathione + H2O <=> Glutathione + (R)-Lactate (R01736, EC 3.1.2.6). Catalysed by hydroxyacylglutathione hydrolase: 131301457, 131316851.
  Methylglyoxal => (R)-Lactate. (R)-Lactate <=> Methylglyoxal + H2O (R09796, EC 4.2.1.130). Catalysed by D-lactate dehydratase: 131302707, 131302708, 131302709.
  (R)-S-Lactoylglutathione <=> Methylglyoxal. (R)-S-Lactoylglutathione <=> Glutathione + Methylglyoxal (R02530, EC 4.4.1.5). Catalysed by lactoylglutathione lyase: 131310836, 131314000, 131314953, 131315280, 131315281, 131315282, 131315283, 131316946, 131320131.

Compounds on the reference map, across all species
Pyruvate; Acetyl-CoA; Acetate; Oxaloacetate; Succinate; Formate; Thiamin diphosphate; Phosphoenolpyruvate; Malonyl-CoA; Acetaldehyde; Fumarate; (S)-Malate; (S)-Lactate; Acetyl phosphate; (R)-Lactate; Acetoacetyl-CoA; (S)-Lactaldehyde; Ethanol; Methylglyoxal; (R)-Lactaldehyde; (R)-2-Hydroxybutane-1,2,4-tricarboxylate; (R)-2-Ethylmalate; alpha-Isopropylmalate; Acetylenedicarboxylate; (R)-S-Lactoylglutathione; 2-Hydroxyethylenedicarboxylate; 2-(alpha-Hydroxyethyl)thiamine diphosphate; Acetyl adenylate; 2-Propylmalate; Enzyme N6-(lipoyl)lysine; Enzyme N6-(dihydrolipoyl)lysine; [Dihydrolipoyllysine-residue acetyltransferase] S-acetyldihydrolipoyllysine

Name of this pathway: Pyruvate metabolism - Rhododendron vialii
KEGG pathway rvl00620
Class: Metabolism > Carbohydrate metabolism

Modules complete in this genome
  C4-dicarboxylic acid cycle, NADP - malic enzyme type (M00172)
  CAM (Crassulacean acid metabolism), dark (M00168)
  Pyruvate oxidation, pyruvate => acetyl-CoA (M00307)
  CAM (Crassulacean acid metabolism), light (M00169)

Related pathways
  Glycolysis / Gluconeogenesis; Citrate cycle (TCA cycle); Fatty acid biosynthesis; Alanine, aspartate and glutamate metabolism; Glycine, serine and threonine metabolism; Valine, leucine and isoleucine biosynthesis; Lysine biosynthesis; Glyoxylate and dicarboxylate metabolism; Propanoate metabolism; Butanoate metabolism; Nicotinate and nicotinamide metabolism
